Organism: Nitrosospira briensis. Proteins placed by automatic annotation (unreviewed entries).

Sub-pathway: L-cysteine from L-serine
Step 2 of 2: cysteine synthase (EC 2.5.1.47). Genes: SAMN05216386_2157 (A0A1I5CV85), SAMN05216386_2195 (A0A1I5D474)
  O-acetyl-L-serine + hydrogen sulfide = L-cysteine + acetate [RHEA:14829]

Pathway: L-cysteine biosynthesis (amino-acid biosynthesis) in Nitrosospira briensis.
